One subsystem of AGORA2 Enterobacter cloacae ERR2221157, a genome-scale metabolic model of Enterobacter cloacae ERR2221157, version 2.01: 396 reactions (part 1 of 2).

1. (S)-propane-1,2-diol diffusion extracellular to periplasm
   (S)-propane-1,2-diol [extracellular space] <-> (S)-propane-1,2-diol [periplasm]

2. S-Propane-1,2-diol facilitated transport, periplasmatic
   (S)-propane-1,2-diol [periplasm] <-> (S)-propane-1,2-diol [cytosol]

3. 1,5-Diaminopentane diffusion extracellular to periplasm
   1,5-Diaminopentane [extracellular space] <-> 1,5-Diaminopentane [periplasm]

4. 1,5-Diaminopentane (cadaverine) export, periplasmatic
   1,5-Diaminopentane [cytosol] -> 1,5-Diaminopentane [periplasm]

5. meso-2,6-Diaminoheptanedioate diffusion extracellular to periplasm
   meso-2,6-Diaminoheptanedioate [extracellular space] <-> meso-2,6-Diaminoheptanedioate [periplasm]

6. meso-2,6-Diaminoheptanedioate transport via proton symport, reversible, periplasmatic
   meso-2,6-Diaminoheptanedioate [periplasm] + H+ [periplasm] <-> meso-2,6-Diaminoheptanedioate [cytosol] + H+ [cytosol]

7. 2-Dehydro-3-deoxy-D-gluconate diffusion extracellular to periplasm
   2-Dehydro-3-deoxy-D-gluconate [extracellular space] <-> 2-Dehydro-3-deoxy-D-gluconate [periplasm]

8. 2-dehydro-3-deoxy-D-gluconate transport via proton symport, reversible, periplasmatic
   2-Dehydro-3-deoxy-D-gluconate [periplasm] + H+ [periplasm] <-> 2-Dehydro-3-deoxy-D-gluconate [cytosol] + H+ [cytosol]

9. (3,4-dihydroxyphenyl)acetate diffusion extracellular to periplasm
   (3,4-dihydroxyphenyl)acetate [extracellular space] <-> (3,4-dihydroxyphenyl)acetate [periplasm]

10. (3,4-dihydroxyphenyl)acetate transport in via proton symport reversible, periplasmatic
   (3,4-dihydroxyphenyl)acetate [periplasm] + H+ [periplasm] <-> (3,4-dihydroxyphenyl)acetate [cytosol] + H+ [cytosol]

11. 3-Hydroxyphenylacetate diffusion extracellular to periplasm
   3-Hydroxyphenylacetate [extracellular space] <-> 3-Hydroxyphenylacetate [periplasm]

12. 3-Hydroxyphenylacetate transport in via proton symport reversible, periplasmatic
   3-Hydroxyphenylacetate [periplasm] + H+ [periplasm] <-> 3-Hydroxyphenylacetate [cytosol] + H+ [cytosol]

13. acetaldehyde diffusion extracellular to periplasm
   Acetaldehyde [extracellular space] <-> Acetaldehyde [periplasm]

14. Acetaldehyde Reversible Transport, periplasmatic
   Acetaldehyde [periplasm] <-> Acetaldehyde [cytosol]

15. N-acetyl-D-glucosamine diffusion extracellular to periplasm
   N-acetyl-D-glucosamine [extracellular space] <-> N-acetyl-D-glucosamine [periplasm]

16. N-acetylglucosamine transport via proton symport irreversible, periplasmatic
   N-acetyl-D-glucosamine [periplasm] + H+ [periplasm] -> N-acetyl-D-glucosamine [cytosol] + H+ [cytosol]

17. N-Acetyl-D-glucosamine transport via PEP:Pyr PTS, periplasmatic
   N-acetyl-D-glucosamine [periplasm] + Phosphoenolpyruvate [cytosol] -> N-acetyl-D-glucosamine 6-phosphate(2-) [cytosol] + Pyruvate [cytosol]

18. (R)-Acetoin diffusion extracellular to periplasm
   (R)-Acetoin [extracellular space] <-> (R)-Acetoin [periplasm]

19. R acetoin diffusion, periplasmatic
   (R)-Acetoin [periplasm] <-> (R)-Acetoin [cytosol]

20. acetate diffusion extracellular to periplasm
   Acetate [extracellular space] <-> Acetate [periplasm]

21. acetate transporter, periplasmatic
   Acetate [periplasm] <-> Acetate [cytosol]

22. Adenosine diffusion extracellular to periplasm
   Adenosine [extracellular space] <-> Adenosine [periplasm]

23. Adenosine Transport Cnt3, periplasmatic
   Adenosine [periplasm] + H+ [periplasm] <-> Adenosine [cytosol] + H+ [cytosol]

24. Adenosylcobalamin diffusion extracellular to periplasm
   Adenosylcobalamin [extracellular space] <-> Adenosylcobalamin [periplasm]

25. Adenosylcobalamin transport via ABC system, periplasmatic
   Adenosylcobalamin [periplasm] + ATP [cytosol] + H2O [cytosol] -> Adenosylcobalamin [cytosol] + ADP [cytosol] + H+ [cytosol] + phosphate [cytosol]

26. 2-Oxoglutarate diffusion extracellular to periplasm
   2-Oxoglutarate [extracellular space] <-> 2-Oxoglutarate [periplasm]

27. 2-oxoglutarate reversible transport via symport, periplasmatic
   2-Oxoglutarate [periplasm] + H+ [periplasm] <-> 2-Oxoglutarate [cytosol] + H+ [cytosol]

28. L-alanyl-L-aspartate diffusion extracellular to periplasm
   L-alanyl-L-aspartate [extracellular space] <-> L-alanyl-L-aspartate [periplasm]

29. L-alanyl-L-aspartate transport via ABC system, periplasmatic
   L-alanyl-L-aspartate [periplasm] + ATP [cytosol] + H2O [cytosol] -> ADP [cytosol] + L-alanyl-L-aspartate [cytosol] + H+ [cytosol] + phosphate [cytosol]

30. L-alanyl-L-glutamine diffusion extracellular to periplasm
   L-alanyl-L-glutamine [extracellular space] <-> L-alanyl-L-glutamine [periplasm]

31. L-alanyl-L-glutamine transport via ABC system, periplasmatic
   L-alanyl-L-glutamine [periplasm] + ATP [cytosol] + H2O [cytosol] -> ADP [cytosol] + L-alanyl-L-glutamine [cytosol] + H+ [cytosol] + phosphate [cytosol]

32. L-alanyl-L-glutamate diffusion extracellular to periplasm
   L-alanyl-L-glutamate [extracellular space] <-> L-alanyl-L-glutamate [periplasm]

33. L-alanyl-L-glutamate transport via ABC system, periplasmatic
   L-alanyl-L-glutamate [periplasm] + ATP [cytosol] + H2O [cytosol] -> ADP [cytosol] + L-alanyl-L-glutamate [cytosol] + H+ [cytosol] + phosphate [cytosol]

34. L-alanylglycine diffusion extracellular to periplasm
   L-alanylglycine [extracellular space] <-> L-alanylglycine [periplasm]

35. L-alanylglycine transport via ABC system, periplasmatic
   L-alanylglycine [periplasm] + ATP [cytosol] + H2O [cytosol] -> ADP [cytosol] + L-alanylglycine [cytosol] + H+ [cytosol] + phosphate [cytosol]

36. L-alanyl-L-histidine diffusion extracellular to periplasm
   L-alanyl-L-histidine [extracellular space] <-> L-alanyl-L-histidine [periplasm]

37. L-alanyl-L-histidine transport via ABC system, periplasmatic
   L-alanyl-L-histidine [periplasm] + ATP [cytosol] + H2O [cytosol] -> ADP [cytosol] + L-alanyl-L-histidine [cytosol] + H+ [cytosol] + phosphate [cytosol]

38. L-alanyl-L-leucine diffusion extracellular to periplasm
   L-alanyl-L-leucine [extracellular space] <-> L-alanyl-L-leucine [periplasm]

39. L-alanyl-L-leucine transport via ABC system, periplasmatic
   L-alanyl-L-leucine [periplasm] + ATP [cytosol] + H2O [cytosol] -> ADP [cytosol] + L-alanyl-L-leucine [cytosol] + H+ [cytosol] + phosphate [cytosol]

40. L-alanyl-L-threonine diffusion extracellular to periplasm
   L-alanyl-L-threonine [extracellular space] <-> L-alanyl-L-threonine [periplasm]

41. L-alanyl-L-threonine transport via ABC system, periplasmatic
   L-alanyl-L-threonine [periplasm] + ATP [cytosol] + H2O [cytosol] -> ADP [cytosol] + L-alanyl-L-threonine [cytosol] + H+ [cytosol] + phosphate [cytosol]

42. D-alanine diffusion extracellular to periplasm
   D-alanine [extracellular space] <-> D-alanine [periplasm]

43. D-Alanine Transport via Proton Symport, periplasmatic
   D-alanine [periplasm] + H+ [periplasm] <-> D-alanine [cytosol] + H+ [cytosol]

44. L-alanine diffusion extracellular to periplasm
   L-alanine [extracellular space] <-> L-alanine [periplasm]

45. L-Alanine Reversible Transport via Proton Symport, periplasmatic
   L-alanine [periplasm] + H+ [periplasm] <-> L-alanine [cytosol] + H+ [cytosol]

46. Allantoin diffusion extracellular to periplasm
   Allantoin [extracellular space] <-> Allantoin [periplasm]

47. Allatoin transport in via proton symport, periplasmatic
   Allantoin [periplasm] + H+ [periplasm] <-> Allantoin [cytosol] + H+ [cytosol]

48. L-arabinose diffusion extracellular to periplasm
   L-arabinose [extracellular space] <-> L-arabinose [periplasm]

49. L-arabinose transport via ABC system, periplasmatic, EC 3.6.3.17
   L-arabinose [periplasm] + ATP [cytosol] + H2O [cytosol] -> ADP [cytosol] + L-arabinose [cytosol] + H+ [cytosol] + phosphate [cytosol]

50. Arbutin diffusion extracellular to periplasm
   Arbutin [extracellular space] <-> Arbutin [periplasm]

51. arbutin transport via PEP:Pyr PTS, periplasmatic
   Arbutin [periplasm] + Phosphoenolpyruvate [cytosol] -> Arbutin 6-phosphate [cytosol] + Pyruvate [cytosol]

52. L-arginine diffusion extracellular to periplasm
   L-arginine [extracellular space] <-> L-arginine [periplasm]

53. L-arginine transport via ABC system, periplasmatic, EC 3.6.3.21
   L-arginine [periplasm] + ATP [cytosol] + H2O [cytosol] -> ADP [cytosol] + L-arginine [cytosol] + H+ [cytosol] + phosphate [cytosol]

54. Y+Lat2 Utilized Transport, periplasmatic
   L-arginine [periplasm] + Ornithine [cytosol] <-> L-arginine [cytosol] + Ornithine [periplasm]

55. ornithine transport via ABC system, periplasmatic, EC 3.6.3.21
   ATP [cytosol] + H2O [cytosol] + Ornithine [periplasm] -> ADP [cytosol] + H+ [cytosol] + Ornithine [cytosol] + phosphate [cytosol]

56. putrescine/ornithine antiporter, periplasmatic
   Ornithine [cytosol] + Putrescine [periplasm] <-> Ornithine [periplasm] + Putrescine [cytosol]

57. Ornithine diffusion extracellular to periplasm
   Ornithine [extracellular space] <-> Ornithine [periplasm]

58. putrescine excretion (cytosol to extracellular), periplasmatic
   Putrescine [cytosol] -> Putrescine [periplasm]

59. Putrescine-ABC transport, periplasmatic, EC 3.6.3.31
   ATP [cytosol] + H2O [cytosol] + Putrescine [periplasm] -> ADP [cytosol] + H+ [cytosol] + phosphate [cytosol] + Putrescine [cytosol]

60. putrescine transport in via proton symport, periplasmatic
   H+ [periplasm] + Putrescine [periplasm] -> H+ [cytosol] + Putrescine [cytosol]

61. Putrescine diffusion extracellular to periplasm
   Putrescine [extracellular space] <-> Putrescine [periplasm]

62. L-asparagine diffusion extracellular to periplasm
   L-asparagine [extracellular space] <-> L-asparagine [periplasm]

63. L-asparagine reversible transport via proton symport, periplasmatic
   L-asparagine [periplasm] + H+ [periplasm] <-> L-asparagine [cytosol] + H+ [cytosol]

64. arsenite diffusion extracellular to periplasm
   arsenite [extracellular space] <-> arsenite [periplasm]

65. arsenite transport via diffusion, periplasmatic
   arsenite [periplasm] <-> arsenite [cytosol]

66. arsenate diffusion extracellular to periplasm
   arsenate [extracellular space] <-> arsenate [periplasm]

67. Arsenate transport via permease, periplasmatic
   arsenate [periplasm] <-> arsenate [cytosol]

68. L-aspartate diffusion extracellular to periplasm
   L-aspartate [extracellular space] <-> L-aspartate [periplasm]

69. L-aspartate transport via ABC system, periplasmatic, EC 3.6.3.21
   L-aspartate [periplasm] + ATP [cytosol] + H2O [cytosol] -> ADP [cytosol] + L-aspartate [cytosol] + H+ [cytosol] + phosphate [cytosol]

70. Aspartate transport via proton symport (2 H) irreversible, periplasmatic
   L-aspartate [periplasm] + 2 H+ [periplasm] -> L-aspartate [cytosol] + 2 H+ [cytosol]

71. L-asparate transport via proton symport (3 H), periplasmatic
   L-aspartate [periplasm] + 3 H+ [periplasm] -> L-aspartate [cytosol] + 3 H+ [cytosol]

72. L-aspartate transport in via proton symport, periplasmatic
   L-aspartate [periplasm] + H+ [periplasm] -> L-aspartate [cytosol] + H+ [cytosol]

73. (R)-3-hydroxybutyrate diffusion extracellular to periplasm
   (R)-3-hydroxybutyrate [extracellular space] <-> (R)-3-hydroxybutyrate [periplasm]

74. Transport of (R)-3-hydroxybutanoate [extraorganism-cytosol](passive), periplasmatic
   (R)-3-hydroxybutyrate [periplasm] <-> (R)-3-hydroxybutyrate [cytosol]

75. R 2 3 Butanediol diffusion extracellular to periplasm
   R R 2 3 Butanediol [extracellular space] <-> R R 2 3 Butanediol [periplasm]

76. R R butanediol transport inout via diffusion reversible, periplasmatic
   R R 2 3 Butanediol [cytosol] <-> R R 2 3 Butanediol [periplasm]

77. butanesulfonate diffusion extracellular to periplasm
   butanesulfonate [extracellular space] <-> butanesulfonate [periplasm]

78. butanesulfonate transport via ABC system, periplasmatic
   ATP [cytosol] + butanesulfonate [periplasm] + H2O [cytosol] -> ADP [cytosol] + butanesulfonate [cytosol] + H+ [cytosol] + phosphate [cytosol]

79. Benzamide transport via proton symport, periplasm
   Benzamide [periplasm] + H+ [periplasm] <-> Benzamide [cytosol] + H+ [cytosol]

80. beta-glucuronidase reaction product export Benzoate, periplasmatic
   benzoate [cytosol] -> benzoate [periplasm]

81. benzoate diffusion extracellular to periplasm
   benzoate [extracellular space] <-> benzoate [periplasm]

82. calcium(2+) diffusion extracellular to periplasm, EC 3.6.3.8
   calcium(2+) [extracellular space] <-> calcium(2+) [periplasm]

83. Calcium transport via proton antiport, irreversible, periplasmatic
   calcium(2+) [periplasm] + H+ [cytosol] -> calcium(2+) [cytosol] + H+ [periplasm]

84. Cob(I)alamin diffusion extracellular to periplasm
   Cob(I)alamin [extracellular space] <-> Cob(I)alamin [periplasm]

85. Cob(1)alamin transport via ABC system, periplasmatic, EC 3.6.3.33
   ATP [cytosol] + Cob(I)alamin [periplasm] + H2O [cytosol] -> ADP [cytosol] + Cob(I)alamin [cytosol] + H+ [cytosol] + phosphate [cytosol]

86. Cob(II)alamin diffusion extracellular to periplasm
   Cob(II)alamin [extracellular space] <-> Cob(II)alamin [periplasm]

87. Cob(II)alamin transport via ABC system, periplasmatic
   ATP [cytosol] + Cob(II)alamin [periplasm] + H2O [cytosol] -> ADP [cytosol] + Cob(II)alamin [cytosol] + H+ [cytosol] + phosphate [cytosol]

88. cadmium transport out via ABC system, periplasmatic
   ATP [cytosol] + Cadmium [cytosol] + H2O [cytosol] -> ADP [cytosol] + Cadmium [periplasm] + H+ [cytosol] + phosphate [cytosol]

89. Cadmium diffusion extracellular to periplasm
   Cadmium [extracellular space] <-> Cadmium [periplasm]

90. cellobiose diffusion extracellular to periplasm
   cellobiose [extracellular space] <-> cellobiose [periplasm]

91. cellobiose transport via PEPPyr PTS, periplasmatic
   cellobiose [periplasm] + Phosphoenolpyruvate [cytosol] -> 6-Phospho-beta-D-glucosyl-(1,4)-D-glucose [cytosol] + Pyruvate [cytosol]

92. L-cysteinylglycine diffusion extracellular to periplasm
   L-cysteinylglycine [extracellular space] <-> L-cysteinylglycine [periplasm]

93. L-cysteinylglycine transport via ABC system, periplasmatic
   ATP [cytosol] + L-cysteinylglycine [periplasm] + H2O [cytosol] -> ADP [cytosol] + L-cysteinylglycine [cytosol] + H+ [cytosol] + phosphate [cytosol]

94. Choline diffusion extracellular to periplasm
   Choline [extracellular space] <-> Choline [periplasm]

95. choline transport via proton symport, reversible, periplasmatic
   Choline [periplasm] + H+ [periplasm] <-> Choline [cytosol] + H+ [cytosol]

96. Citrate diffusion extracellular to periplasm
   Citrate [extracellular space] <-> Citrate [periplasm]

97. citrate transport in via proton symport, periplasmatic
   Citrate [periplasm] + H+ [periplasm] -> Citrate [cytosol] + H+ [cytosol]

98. Citrate transport via succinate antiport, periplasmatic
   Citrate [periplasm] + Succinate [cytosol] <-> Citrate [cytosol] + Succinate [periplasm]

99. succinate transport via proton symport (2 H), periplasmatic
   2 H+ [periplasm] + Succinate [periplasm] -> 2 H+ [cytosol] + Succinate [cytosol]

100. Succinate transport via diffusion, periplasmatic
   Succinate [cytosol] <-> Succinate [periplasm]

101. Succintate transport via proton symport (3 H), periplasmatic
   3 H+ [periplasm] + Succinate [periplasm] -> 3 H+ [cytosol] + Succinate [cytosol]

102. Succinate diffusion extracellular to periplasm
   Succinate [extracellular space] <-> Succinate [periplasm]

103. Chloride diffusion extracellular to periplasm
   Chloride [extracellular space] <-> Chloride [periplasm]

104. Major Facilitator(MFS) TCDB:2.A.1.14.6, periplasmatic
   Chloride [periplasm] <-> Chloride [cytosol]

105. carbon dioxide diffusion extracellular to periplasm
   CO2 [extracellular space] <-> CO2 [periplasm]

106. CO2 Transporter via Diffusion, periplasmatic
   CO2 [periplasm] <-> CO2 [cytosol]

107. Co2+ diffusion extracellular to periplasm
   Co2+ [extracellular space] <-> Co2+ [periplasm]

108. cobalt transport in/out via permease (no H+), periplasmatic
   Co2+ [cytosol] <-> Co2+ [periplasm]

109. cytosine diffusion extracellular to periplasm
   cytosine [extracellular space] <-> cytosine [periplasm]

110. cytosine transport in via proton symport, periplasmatic
   cytosine [periplasm] + H+ [periplasm] -> cytosine [cytosol] + H+ [cytosol]

111. Cu2+ diffusion extracellular to periplasm
   Cu2+ [extracellular space] <-> Cu2+ [periplasm]

112. Copper transport via ABC system, periplasmatic
   ATP [cytosol] + Cu2+ [periplasm] + H2O [cytosol] -> ADP [cytosol] + Cu2+ [cytosol] + H+ [cytosol] + phosphate [cytosol]

113. Copper export via ATPase, periplasmatic
   ATP [cytosol] + Cu2+ [cytosol] + H2O [cytosol] -> ADP [cytosol] + Cu2+ [periplasm] + H+ [cytosol] + phosphate [cytosol]

114. Cytidine diffusion extracellular to periplasm
   Cytidine [extracellular space] <-> Cytidine [periplasm]

115. Cytidine Transport in via Proton Symport, Reversible, periplasmatic
   Cytidine [periplasm] + H+ [periplasm] <-> Cytidine [cytosol] + H+ [cytosol]

116. diacetyl transport out via proton antiport, periplasmatic
   Diacetyl [cytosol] + H+ [periplasm] -> Diacetyl [periplasm] + H+ [cytosol]

117. Diacetyl diffusion extracellular to periplasm
   Diacetyl [extracellular space] <-> Diacetyl [periplasm]

118. 2-deoxyadenosine diffusion extracellular to periplasm
   2-deoxyadenosine [extracellular space] <-> 2-deoxyadenosine [periplasm]

119. deoxyadenosine transport in via proton symport reversible, periplasmatic
   2-deoxyadenosine [periplasm] + H+ [periplasm] <-> 2-deoxyadenosine [cytosol] + H+ [cytosol]

120. Deoxycytidine diffusion extracellular to periplasm
   Deoxycytidine [extracellular space] <-> Deoxycytidine [periplasm]

121. deoxycytidine transport in via proton symport reversible, periplasmatic
   Deoxycytidine [periplasm] + H+ [periplasm] <-> Deoxycytidine [cytosol] + H+ [cytosol]

122. Deoxyguanosine diffusion extracellular to periplasm
   Deoxyguanosine [extracellular space] <-> Deoxyguanosine [periplasm]

123. deoxyguanosine transport in via proton symport, periplasmatic
   Deoxyguanosine [periplasm] + H+ [periplasm] -> Deoxyguanosine [cytosol] + H+ [cytosol]

124. Deoxyinosine diffusion extracellular to periplasm
   Deoxyinosine [extracellular space] <-> Deoxyinosine [periplasm]

125. deoxyinosine transport in via proton symport, periplasmatic
   Deoxyinosine [periplasm] + H+ [periplasm] -> Deoxyinosine [cytosol] + H+ [cytosol]

126. 2-deoxy-D-ribose diffusion extracellular to periplasm
   2-deoxy-D-ribose [extracellular space] <-> 2-deoxy-D-ribose [periplasm]

127. Deoxyribose transport via ABC system, periplasmatic
   ATP [cytosol] + 2-deoxy-D-ribose [periplasm] + H2O [cytosol] -> ADP [cytosol] + 2-deoxy-D-ribose [cytosol] + H+ [cytosol] + phosphate [cytosol]

128. Deoxyuridine diffusion extracellular to periplasm
   Deoxyuridine [extracellular space] <-> Deoxyuridine [periplasm]

129. deoxyuridine transport in via proton symport, periplasmatic
   Deoxyuridine [periplasm] + H+ [periplasm] -> Deoxyuridine [cytosol] + H+ [cytosol]

130. ethanesulfonate diffusion extracellular to periplasm
   ethanesulfonate [extracellular space] <-> ethanesulfonate [periplasm]

131. ethanesulfonate transport via ABC system, periplasmatic
   ATP [cytosol] + ethanesulfonate [periplasm] + H2O [cytosol] -> ADP [cytosol] + ethanesulfonate [cytosol] + H+ [cytosol] + phosphate [cytosol]

132. ethanol diffusion extracellular to periplasm
   Ethanol [extracellular space] <-> Ethanol [periplasm]

133. ethanol reversible transport via proton symport, periplasmatic
   Ethanol [periplasm] + H+ [periplasm] <-> Ethanol [cytosol] + H+ [cytosol]

134. Fe2+ diffusion extracellular to periplasm
   Fe2+ [extracellular space] <-> Fe2+ [periplasm]

135. iron (II) transport via ABC system, periplasmatic
   ATP [cytosol] + Fe2+ [periplasm] + H2O [cytosol] -> ADP [cytosol] + Fe2+ [cytosol] + H+ [cytosol] + phosphate [cytosol]

136. Fe3+ diffusion extracellular to periplasm
   Fe3+ [extracellular space] <-> Fe3+ [periplasm]

137. iron (III) transport via ABC system, periplasmatic, EC 3.6.3.30
   ATP [cytosol] + Fe3+ [periplasm] + H2O [cytosol] -> ADP [cytosol] + Fe3+ [cytosol] + H+ [cytosol] + phosphate [cytosol]

138. iron III transport, periplasmatic
   Fe3+ [periplasm] -> Fe3+ [cytosol]

139. Ferrichrome diffusion extracellular to periplasm
   Ferrichrome [extracellular space] <-> Ferrichrome [periplasm]

140. Ferrichrome transport via ABC module, periplasmatic, EC 3.6.3.34
   ATP [cytosol] + Ferrichrome [periplasm] + H2O [cytosol] -> ADP [cytosol] + Ferrichrome [cytosol] + H+ [cytosol] + phosphate [cytosol]

141. Formate diffusion extracellular to periplasm
   Formate [extracellular space] <-> Formate [periplasm]

142. formate transport in via proton symport, periplasmatic
   Formate [periplasm] + H+ [periplasm] <-> Formate [cytosol] + H+ [cytosol]

143. D-Fructose diffusion extracellular to periplasm
   D-Fructose [extracellular space] <-> D-Fructose [periplasm]

144. D-fructose transport via PEP:Pyr PTS, periplasmatic
   D-Fructose [periplasm] + Phosphoenolpyruvate [cytosol] -> D-Fructose 1-phosphate [cytosol] + Pyruvate [cytosol]

145. L-Fucose 1-phosphate diffusion extracellular to periplasm
   L-Fucose 1-phosphate [extracellular space] <-> L-Fucose 1-phosphate [periplasm]

146. Fucose 1-phosphate transport via phosphate antiport, periplasmatic
   L-Fucose 1-phosphate [periplasm] + 2 phosphate [cytosol] <-> L-Fucose 1-phosphate [cytosol] + 2 phosphate [periplasm]

147. Fumarate diffusion extracellular to periplasm
   Fumarate [extracellular space] <-> Fumarate [periplasm]

148. Fumarate transport via proton symport (2 H), periplasmatic
   Fumarate [periplasm] + 2 H+ [periplasm] -> Fumarate [cytosol] + 2 H+ [cytosol]

149. fumarate reversible transport via symport, periplasmatic
   Fumarate [periplasm] + H+ [periplasm] <-> Fumarate [cytosol] + H+ [cytosol]

150. D-Glucose 6-phosphate diffusion extracellular to periplasm
   D-Glucose 6-phosphate [extracellular space] <-> D-Glucose 6-phosphate [periplasm]

151. Glucose-6-phosphate transport via phosphate antiport, periplasmatic
   D-Glucose 6-phosphate [periplasm] + 2 phosphate [cytosol] -> D-Glucose 6-phosphate [cytosol] + 2 phosphate [periplasm]

152. D-Galactonate diffusion extracellular to periplasm
   D-Galactonate [extracellular space] <-> D-Galactonate [periplasm]

153. D-galactonate transport via proton symport, reversible, periplasmatic
   D-Galactonate [periplasm] + H+ [periplasm] <-> D-Galactonate [cytosol] + H+ [cytosol]

154. D-Galactarate diffusion extracellular to periplasm
   D-Galactarate [extracellular space] <-> D-Galactarate [periplasm]

155. galactarate transport in via proton symport, periplasmatic
   D-Galactarate [periplasm] + H+ [periplasm] <-> D-Galactarate [cytosol] + H+ [cytosol]

156. galactitol diffusion extracellular to periplasm
   galactitol [extracellular space] <-> galactitol [periplasm]

157. Galactitol transport via PEP:Pyr PTS, periplasmatic
   galactitol [periplasm] + Phosphoenolpyruvate [cytosol] -> Galactitol 1-phosphate [cytosol] + Pyruvate [cytosol]

158. galacturonate transport in via proton symport, periplasmatic
   D-Galacturonate [cytosol] + H+ [cytosol] <-> D-Galacturonate [periplasm] + H+ [periplasm]

159. D-Galacturonate diffusion extracellular to periplasm
   D-Galacturonate [extracellular space] <-> D-Galacturonate [periplasm]

160. D-Galactose diffusion extracellular to periplasm
   D-Galactose [extracellular space] <-> D-Galactose [periplasm]

161. D-galactose transport via ABC system, periplasmatic, EC 3.6.3.17
   ATP [cytosol] + D-Galactose [periplasm] + H2O [cytosol] -> ADP [cytosol] + D-Galactose [cytosol] + H+ [cytosol] + phosphate [cytosol]

162. D-Galactose Transport via Proton Symport, periplasmatic
   D-Galactose [periplasm] + 2 H+ [periplasm] <-> D-Galactose [cytosol] + 2 H+ [cytosol]

163. D-Glucosamine diffusion extracellular to periplasm
   D-Glucosamine [extracellular space] <-> D-Glucosamine [periplasm]

164. D-glucosamine transport via PEP:Pyr PTS, periplasmatic
   D-Glucosamine [periplasm] + Phosphoenolpyruvate [cytosol] -> D-Glucosamine 6-phosphate [cytosol] + Pyruvate [cytosol]

165. glucosamine transport (proton symport), periplasmatic
   D-Glucosamine [periplasm] + H+ [periplasm] <-> D-Glucosamine [cytosol] + H+ [cytosol]

166. glycolaldehyde diffusion extracellular to periplasm
   glycolaldehyde [extracellular space] <-> glycolaldehyde [periplasm]

167. Glycoaldehydye reversible transport, periplasmatic
   glycolaldehyde [periplasm] <-> glycolaldehyde [cytosol]

168. D-gluconate diffusion extracellular to periplasm
   D-gluconate [extracellular space] <-> D-gluconate [periplasm]

169. D-gluconate transport via proton symport, reversible, periplasmatic
   D-gluconate [periplasm] + H+ [periplasm] <-> D-gluconate [cytosol] + H+ [cytosol]

170. D-glucarate(2-) diffusion extracellular to periplasm
   D-glucarate(2-) [extracellular space] <-> D-glucarate(2-) [periplasm]

171. glucarate transport in via proton symport, periplasmatic
   D-glucarate(2-) [periplasm] + H+ [periplasm] <-> D-glucarate(2-) [cytosol] + H+ [cytosol]

172. D-glucuronate diffusion extracellular to periplasm
   D-glucuronate [extracellular space] <-> D-glucuronate [periplasm]

173. glucuronate transport in via proton symport, periplasmatic
   D-glucuronate [periplasm] + H+ [periplasm] <-> D-glucuronate [cytosol] + H+ [cytosol]

174. D-glucose diffusion extracellular to periplasm
   D-glucose [extracellular space] <-> D-glucose [periplasm]

175. D-glucose transport via ABC system, periplasmatic, EC 3.6.3.17
   ATP [cytosol] + D-glucose [periplasm] + H2O [cytosol] -> ADP [cytosol] + D-glucose [cytosol] + H+ [cytosol] + phosphate [cytosol]

176. D-glucose transport via PEP:Pyr PTS, periplasmatic
   D-glucose [periplasm] + Phosphoenolpyruvate [cytosol] -> D-Glucose 6-phosphate [cytosol] + Pyruvate [cytosol]

177. L-glutamine diffusion extracellular to periplasm
   L-glutamine [extracellular space] <-> L-glutamine [periplasm]

178. L-glutamine transport via ABC system, periplasmatic, EC 3.6.3.21
   ATP [cytosol] + L-glutamine [periplasm] + H2O [cytosol] -> ADP [cytosol] + L-glutamine [cytosol] + H+ [cytosol] + phosphate [cytosol]

179. L-glutamate diffusion extracellular to periplasm
   L-glutamate [extracellular space] <-> L-glutamate [periplasm]

180. L-glutamate transport via ABC system, periplasmatic, EC 3.6.3.21
   ATP [cytosol] + L-glutamate [periplasm] + H2O [cytosol] -> ADP [cytosol] + L-glutamate [cytosol] + H+ [cytosol] + phosphate [cytosol]

181. L-glutamate transport via proton symport, reversible, periplasmatic
   L-glutamate [periplasm] + H+ [periplasm] <-> L-glutamate [cytosol] + H+ [cytosol]

182. Major Facilitator (Mfs) Tcdb:2.A.18.6.3, periplasmatic
   L-glutamate [periplasm] + Sodium [periplasm] -> L-glutamate [cytosol] + Sodium [cytosol]

183. Glycyl-L-asparagine diffusion extracellular to periplasm
   Glycyl-L-asparagine [extracellular space] <-> Glycyl-L-asparagine [periplasm]

184. Glycyl-L-asparagine transport via ABC system, periplasmatic
   ATP [cytosol] + Glycyl-L-asparagine [periplasm] + H2O [cytosol] -> ADP [cytosol] + Glycyl-L-asparagine [cytosol] + H+ [cytosol] + phosphate [cytosol]

185. Glycyl-L-aspartate diffusion extracellular to periplasm
   Glycyl-L-aspartate [extracellular space] <-> Glycyl-L-aspartate [periplasm]

186. Glycyl-L-aspartate transport via ABC system, periplasmatic
   ATP [cytosol] + Glycyl-L-aspartate [periplasm] + H2O [cytosol] -> ADP [cytosol] + Glycyl-L-aspartate [cytosol] + H+ [cytosol] + phosphate [cytosol]

187. glycine betaine diffusion extracellular to periplasm
   glycine betaine [extracellular space] <-> glycine betaine [periplasm]

188. Glycine betaine transport via ABC system, periplasmatic
   ATP [cytosol] + glycine betaine [periplasm] + H2O [cytosol] -> ADP [cytosol] + glycine betaine [cytosol] + H+ [cytosol] + phosphate [cytosol]

189. Glycerol 3-phosphate diffusion extracellular to periplasm
   Glycerol 3-phosphate [extracellular space] <-> Glycerol 3-phosphate [periplasm]

190. sn-Glycerol 3-phosphate transport via ABC system, periplasmatic, EC 3.6.3.20
   ATP [cytosol] + Glycerol 3-phosphate [periplasm] + H2O [cytosol] -> ADP [cytosol] + Glycerol 3-phosphate [cytosol] + H+ [cytosol] + phosphate [cytosol]

191. glycerol-3-phosphate transport in via proton symport irreversible, periplasmatic
   Glycerol 3-phosphate [periplasm] + H+ [periplasm] -> Glycerol 3-phosphate [cytosol] + H+ [cytosol]

192. Gly-Cys diffusion extracellular to periplasm
   Gly-Cys [extracellular space] <-> Gly-Cys [periplasm]

193. Gly-Cys ABC transporter, periplasmatic
   ATP [cytosol] + Gly-Cys [periplasm] + H2O [cytosol] -> ADP [cytosol] + Gly-Cys [cytosol] + H+ [cytosol] + phosphate [cytosol]

194. Glycerol diffusion extracellular to periplasm
   Glycerol [extracellular space] <-> Glycerol [periplasm]

195. Glycerol Transport via Channel, periplasmatic
   Glycerol [cytosol] <-> Glycerol [periplasm]

196. Glycyl-L-glutamine diffusion extracellular to periplasm
   Glycyl-L-glutamine [extracellular space] <-> Glycyl-L-glutamine [periplasm]

197. Glycyl-L-glutamine transport via ABC system, periplasmatic
   ATP [cytosol] + Glycyl-L-glutamine [periplasm] + H2O [cytosol] -> ADP [cytosol] + Glycyl-L-glutamine [cytosol] + H+ [cytosol] + phosphate [cytosol]

Subsystem: Transport, periplasmatic